Amino sugar and nucleotide sugar metabolism - Microcaecilia unicolor
KEGG pathway muo00520
Organism: Microcaecilia unicolor (Eukaryotes > Animals > Amphibians > Gymnophiona)
Derived from the reference map by orthology, which does not show that the pathway is active here.
Class: Metabolism > Carbohydrate metabolism

## UDP-GlcNAc biosynthesis, eukaryotes, Fru-6P => UDP-GlcNAc (module M00892, complete in this genome)
1) D-Fructose 6-phosphate => D-Glucosamine 6-phosphate. L-Glutamine + D-Fructose 6-phosphate <=> L-Glutamate + D-Glucosamine 6-phosphate (R00768, EC 2.6.1.16). Catalysed by glutamine---fructose-6-phosphate transaminase (isomerizing): GFPT1 (115469343), GFPT2 (115476224).
2) D-Glucosamine 6-phosphate => N-Acetyl-D-glucosamine 6-phosphate. Acetyl-CoA + D-Glucosamine 6-phosphate <=> CoA + N-Acetyl-D-glucosamine 6-phosphate (R02058, EC 2.3.1.4). Catalysed by glucosamine-phosphate N-acetyltransferase: GNPNAT1 (115466971).
3) N-Acetyl-D-glucosamine 6-phosphate <=> N-Acetyl-alpha-D-glucosamine 1-phosphate (R08193, EC 5.4.2.3). Catalysed by phosphoacetylglucosamine mutase: 115467078, PGM3 (115467263).
4) N-Acetyl-alpha-D-glucosamine 1-phosphate => UDP-N-acetyl-alpha-D-glucosamine. UTP + N-Acetyl-alpha-D-glucosamine 1-phosphate <=> Diphosphate + UDP-N-acetyl-alpha-D-glucosamine (R00416, EC 2.7.7.23). Catalysed by UDP-N-acetylglucosamine/UDP-N-acetylgalactosamine diphosphorylase: UAP1 (115472654), UAP1L1 (115472695).

## UDP-Glc biosynthesis, Glc => UDP-Glc (module M00549, complete in this genome)
1) alpha-D-Glucose => alpha-D-Glucose 6-phosphate. ATP + alpha-D-Glucose <=> ADP + alpha-D-Glucose 6-phosphate (R01786, EC 2.7.1.1, 2.7.1.2). Catalysed by hexokinase: 115469296, HK3 (115476013), 115470187, 115471270, 115471271; glucokinase: GCK (115469274).
2) alpha-D-Glucose 6-phosphate <=> D-Glucose 1-phosphate. D-Glucose 1-phosphate <=> alpha-D-Glucose 6-phosphate (R00959, EC 5.4.2.2). Catalysed by phosphoglucomutase: PGM1 (115472669); phosphoglucomutase / phosphopentomutase: 115461465, 115461467.
3) D-Glucose 1-phosphate <=> UDP-glucose. UTP + D-Glucose 1-phosphate <=> Diphosphate + UDP-glucose (R00289, EC 2.7.7.9). Catalysed by UTP--glucose-1-phosphate uridylyltransferase: 115480842, UGP2 (115465584).

## GDP-Man biosynthesis, Man => GDP-Man (module M01015, complete in this genome)
1) D-Mannose => D-Mannose 6-phosphate. ATP + D-Mannose <=> ADP + D-Mannose 6-phosphate (R01326, EC 2.7.1.1). Catalysed by hexokinase: 115469296, HK3, 115470187, 115471270, 115471271.
2) D-Mannose 6-phosphate <=> D-Mannose 1-phosphate (R01818, EC 5.4.2.8). Catalysed by phosphomannomutase: PMM2 (115476046), 115458678, 115458695, PMM1 (115473116), 115459992.
3) D-Mannose 1-phosphate <=> GDP-mannose. GTP + D-Mannose 1-phosphate <=> Diphosphate + GDP-mannose (R00885, EC 2.7.7.13). Catalysed by mannose-1-phosphate guanylyltransferase: GMPPA (115473811), GMPPB (115471599).

## UDP-Gal biosynthesis, Gal => UDP-Gal (module M00554, complete in this genome)
1) alpha-D-Galactose => alpha-D-Galactose 1-phosphate. ATP + alpha-D-Galactose <=> ADP + alpha-D-Galactose 1-phosphate (R01092, EC 2.7.1.6). Catalysed by galactokinase: GALK1 (115473362).
2) alpha-D-Galactose 1-phosphate <=> UDP-alpha-D-galactose. UDP-glucose + alpha-D-Galactose 1-phosphate <=> D-Glucose 1-phosphate + UDP-alpha-D-galactose (R00955, EC 2.7.7.12). Catalysed by UDPglucose--hexose-1-phosphate uridylyltransferase: GALT (115461828).

## GDP-L-Fuc biosynthesis, L-Fuc => GDP-L-Fuc (module M01001, complete in this genome)
1) L-Fucose => L-Fucose 1-phosphate. ATP + L-Fucose <=> ADP + L-Fucose 1-phosphate (R03161, EC 2.7.1.52). Catalysed by fucokinase: FCSK (115470432).
2) L-Fucose 1-phosphate <=> GDP-L-fucose. GTP + L-Fucose 1-phosphate <=> Diphosphate + GDP-L-fucose (R01951, EC 2.7.7.30). Catalysed by fucose-1-phosphate guanylyltransferase: FPGT (115471774).

## UDP-Xyl/L-Ara biosynthesis, UDP-Glc => UDP-Xyl => UDP-L-Ala (module M00997, partly present)
1) UDP-glucose => UDP-glucuronate. UDP-glucose + H2O + 2 NAD+ <=> UDP-glucuronate + 2 NADH + 2 H+ (R00286, EC 1.1.1.22). Catalysed by UDPglucose 6-dehydrogenase: UGDH (115461484), 115476646.
2) UDP-glucuronate => UDP-D-xylose. UDP-glucuronate <=> UDP-D-xylose + CO2 (R01384, EC 4.1.1.35). Catalysed by UDP-glucuronate decarboxylase: UXS1 (115469130).
3) UDP-D-xylose <=> UDP-L-arabinose. Reaction R01473. No gene is listed for this step.

## Further reactions
* N-Acetyl-alpha-D-galactosamine 1-phosphate <=> UDP-N-acetyl-D-galactosamine. UTP + N-Acetyl-alpha-D-galactosamine 1-phosphate <=> Diphosphate + UDP-N-acetyl-D-galactosamine (R10183, EC 2.7.7.83). Catalysed by UDP-N-acetylglucosamine/UDP-N-acetylgalactosamine diphosphorylase: UAP1, UAP1L1.
* N-Acetyl-D-glucosamine => N-Acetyl-D-glucosamine 6-phosphate. ATP + N-Acetyl-D-glucosamine <=> ADP + N-Acetyl-D-glucosamine 6-phosphate (R01201, EC 2.7.1.59). Catalysed by N-acetylglucosamine kinase: NAGK (115461264).
* D-Fructose 6-phosphate <=> D-Mannose 6-phosphate. D-Mannose 6-phosphate <=> D-Fructose 6-phosphate (R00772, EC 5.3.1.8). Catalysed by mannose-6-phosphate isomerase: MPI (115457140).
* UDP-glucose <=> UDP-alpha-D-galactose (R00291, EC 5.1.3.2). Catalysed by UDP-glucose 4-epimerase: GALE (115480335).
* D-Glucuronate => D-Glucuronate 1-phosphate. ATP + D-Glucuronate <=> ADP + D-Glucuronate 1-phosphate (R01476, EC 2.7.1.43). Catalysed by glucuronokinase: 115482084.
* D-Glucosamine 6-phosphate => D-Fructose 6-phosphate. D-Glucosamine 6-phosphate + H2O <=> D-Fructose 6-phosphate + Ammonia (R00765, EC 3.5.99.6). Catalysed by glucosamine-6-phosphate deaminase: GNPDA1 (115475913), GNPDA2 (115462636).
* Chitin => N-Acetyl-D-glucosamine. Chitin + H2O <=> N-Acetyl-D-glucosamine + Chitin (R01206, EC 3.2.1.14). Catalysed by chitinase: 115481599, 115481601, 115481665, 115481999, 115482008, 115482183.
* N-Acetyl-D-glucosamine <=> N-Acetyl-D-mannosamine (R01207, EC 5.1.3.8). Catalysed by N-acylglucosamine 2-epimerase: 115462409, 115463517.
* N-Acetyl-D-mannosamine => N-Acetyl-D-mannosamine 6-phosphate. ATP + N-Acetyl-D-mannosamine <=> ADP + N-Acetyl-D-mannosamine 6-phosphate (R02705, EC 2.7.1.60). Catalysed by bifunctional UDP-N-acetylglucosamine 2-epimerase / N-acetylmannosamine kinase: GNE (115463650).
* N-Acetyl-D-glucosamine 6-phosphate => D-Glucosamine 6-phosphate. N-Acetyl-D-glucosamine 6-phosphate + H2O <=> D-Glucosamine 6-phosphate + Acetate (R02059, EC 3.5.1.25). Catalysed by N-acetylglucosamine-6-phosphate deacetylase: AMDHD2 (115475759).
* D-Glucosamine => D-Glucosamine 6-phosphate. ATP + D-Glucosamine <=> ADP + D-Glucosamine 6-phosphate (R01961, EC 2.7.1.1). Catalysed by hexokinase: 115469296, HK3, 115470187, 115471270, 115471271.
* Chitin => Chitobiose. Chitin + H2O <=> Chitobiose + Chitin (R02334, EC 3.2.1.14). Catalysed by chitinase: 115481599, 115481601, 115481665, 115481999, 115482008, 115482183.
* Chitobiose => N-Acetyl-D-glucosamine. Chitobiose + H2O <=> 2 N-Acetyl-D-glucosamine (R00022, EC 3.2.1.52). Catalysed by hexosaminidase: HEXB (115463082), HEXA (115457930).
* alpha-D-Glucose 6-phosphate <=> beta-D-Fructose 6-phosphate (R02740, EC 5.3.1.9). Catalysed by glucose-6-phosphate isomerase: GPI (115470857).
* alpha-D-Glucose 6-phosphate <=> D-Fructose 6-phosphate (R13199, EC 5.3.1.9). Catalysed by glucose-6-phosphate isomerase: GPI.
* GDP-L-fucose <=> GDP-4-dehydro-6-deoxy-D-mannose. GDP-L-fucose + NADP+ <=> GDP-4-dehydro-6-deoxy-D-mannose + NADPH + H+ (R05692, EC 1.1.1.271). Catalysed by GDP-L-fucose synthase: GFUS (115480947).
* D-Fructose => D-Fructose 6-phosphate. ATP + D-Fructose <=> ADP + D-Fructose 6-phosphate (R00760, EC 2.7.1.1). Catalysed by hexokinase: 115469296, HK3, 115470187, 115471270, 115471271.
* N-Acetyl-D-galactosamine => N-Acetyl-alpha-D-galactosamine 1-phosphate. N-Acetyl-D-galactosamine + ATP <=> N-Acetyl-alpha-D-galactosamine 1-phosphate + ADP (R08967, EC 2.7.1.157). Catalysed by N-acetylgalactosamine kinase: GALK2 (115459791).

## Other genes on the map
* 115463653: LOW QUALITY PROTEIN: sialic acid synthase-like [K05304; EC 2.5.1.56, 2.5.1.57, 2.5.1.132]
* 115459142: sialic acid synthase-like [K05304; EC 2.5.1.56, 2.5.1.57, 2.5.1.132]
* NANP (115465044): N-acylneuraminate-9-phosphatase [K01097; EC 3.1.3.29]
* NPL (115471935): N-acetylneuraminate lyase [K01639; EC 4.1.3.3]
* CMAS (115477146): N-acylneuraminate cytidylyltransferase [K21749; EC 2.7.7.43, 2.7.7.92]
* 115476024: LOW QUALITY PROTEIN: cytidine monophosphate-N-acetylneuraminic acid hydroxylase-like [K08080; EC 1.14.18.2]
* 115467293: cytochrome b5 reductase 4-like [K00326; EC 1.6.2.2]
* CYB5R2 (115468863): NADH-cytochrome b5 reductase 2 [K00326; EC 1.6.2.2]
* CYB5R1 (115482104): NADH-cytochrome b5 reductase 1 [K00326; EC 1.6.2.2]
* 115465247: LOW QUALITY PROTEIN: cytochrome b5 reductase 4-like [K00326; EC 1.6.2.2]
* CYB5R3 (115478128): LOW QUALITY PROTEIN: NADH-cytochrome b5 reductase 3 [K00326; EC 1.6.2.2]
* CYB5R5 (115471792): LOW QUALITY PROTEIN: NADH-cytochrome b5 reductase-like [K00326; EC 1.6.2.2]
* GMDS (115475273): GDP-mannose 4,6 dehydratase [K01711; EC 4.2.1.47]

## Compounds on the reference map, across all species
UDP-glucose; D-Glucose; UDP-N-acetyl-alpha-D-glucosamine; UDP-alpha-D-galactose; D-Fructose 6-phosphate; D-Fructose; GDP-mannose; D-Glucose 1-phosphate; CMP-N-acetylneuraminate; N-Acetyl-D-glucosamine; D-Mannose; UDP-glucuronate; D-Xylose; UDP-D-xylose; D-Glucuronate; UDP-N-acetyl-D-galactosamine; D-Arabinose; L-Arabinose; alpha-D-Glucose; N-Acetylneuraminate; D-Mannose 6-phosphate; GDP-L-fucose; D-Glucosamine; D-Galacturonate; D-Glucosamine 6-phosphate; N-Acetyl-D-glucosamine 6-phosphate; GDP-glucose; alpha-D-Galactose 1-phosphate; Chitin; ADP-glucose; CDP-glucose; UDP-D-galacturonate; D-Mannose 1-phosphate; N-Acetyl-D-mannosamine; alpha-D-Glucose 6-phosphate; Pectin; Chitosan; UDP-L-arabinose; GDP-D-mannuronate; alpha-D-Galactose; Ferricytochrome b5; Ferrocytochrome b5; L-Fucose; UDP-N-acetylmuramate; N-Acetyl-D-galactosamine; UDP-N-acetyl-D-mannosamine; CDP-4-dehydro-6-deoxy-D-glucose; GDP-4-dehydro-6-deoxy-D-mannose; UDP-apiose; Chitobiose; CDP-abequose; UDP-L-rhamnose; GDP-L-galactose; 1,4-beta-D-Xylan; Arabinan; N-Acetylmuramate; GDP-6-deoxy-D-talose; L-Fucose 1-phosphate; GDP-6-deoxy-D-mannose; N-Glycoloyl-neuraminate; CDP-3,6-dideoxy-D-glucose; CDP-3,6-dideoxy-D-mannose; CMP-N-glycoloylneuraminate; UDP-alpha-D-galactofuranose; beta-L-Arabinose 1-phosphate; 1-Phospho-alpha-D-galacturonate; UDP-4-dehydro-6-deoxy-D-glucose; N-Acetyl-D-mannosamine 6-phosphate; CDP-4-dehydro-3,6-dideoxy-D-glucose; N-Acetyl-alpha-D-glucosamine 1-phosphate; UDP-N-acetyl-2-amino-2-deoxy-D-glucuronate; UDP-2-acetamido-4-dehydro-2,6-dideoxyglucose; UDP-2-acetamido-4-amino-2,4,6-trideoxy-alpha-D-glucose; UDP-N-acetyl-3-(1-carboxyvinyl)-D-glucosamine; D-Glucuronate 1-phosphate; D-Glucosaminide; alpha-D-Glucosamine 1-phosphate; UDP-N-acetyl-D-mannosaminouronate; N-Acetylneuraminate 9-phosphate; D-Galactosamine 6-phosphate; UDP-6-sulfoquinovose; UDP-N-acetyl-D-galactosaminuronic acid; GDP-L-gulose; UDP-L-Ara4N; UDP-L-Ara4FN; UDP-L-Ara4O; Undecaprenyl phosphate alpha-L-Ara4FN; Undecaprenyl phosphate alpha-L-Ara4N; alpha-D-Arabinopyranose 1-phosphate; N-Acetylmuramic acid 6-phosphate; GDP-D-arabinopyranose; CDP-4-dehydro-3,6-dideoxy-D-glucose epimer; CDP-ascarylose; UDP-4-keto-rhamnose; N-Acetyl-alpha-D-galactosamine 1-phosphate; UDP-L-arabinofuranose; UDP-2,3-diacetamido-2,3-dideoxy-alpha-D-glucuronate; UDP-2,3-diacetamido-2,3-dideoxy-alpha-D-mannuronate; 1,6-Anhydro-N-acetyl-beta-muramate; UDP-2-acetamido-2,6-dideoxy-beta-L-arabino-hexos-4-ulose; UDP-4-amino-4,6-dideoxy-N-acetyl-beta-L-altrosamine; UDP-2,4-bis(acetamido)-2,4,6-trideoxy-beta-L-altropyranose; 2,4-Bis(acetamido)-2,4,6-trideoxy-beta-L-altropyranose; Pseudaminic acid; CMP-pseudaminic acid; UDP-N,N'-diacetylbacillosamine; UDP-2-acetamido-3-amino-2,3-dideoxy-alpha-D-glucuronate; UDP-2-acetamido-2-deoxy-alpha-D-ribo-hex-3-uluronate; N,N'-Diacetyllegionaminate; CMP-N,N'-diacetyllegionaminate; 2,4-Diacetamido-2,4,6-trideoxy-D-mannopyranose; GDP-4-amino-4,6-dideoxy-alpha-D-mannose; GDP-4-acetamido-4,6-dideoxy-alpha-D-mannose; 3-Deoxy-D-glycero-D-galacto-non-2-ulopyranosonate; N-Acetylmuramic acid alpha-1-phosphate; 3-Deoxy-D-glycero-D-galacto-non-2-ulopyranosonate 9-phosphate; CMP-3-deoxy-D-glycero-D-galacto-non-2-ulopyranosonate; alpha-D-Galactosamine 1-phosphate; UDP-N-acetyl-alpha-D-xylosamine

## Modules complete in this genome
* UDP-Glc biosynthesis, Glc => UDP-Glc (M00549)
* UDP-Gal biosynthesis, Gal => UDP-Gal (M00554)
* UDP-GlcNAc biosynthesis, eukaryotes, Fru-6P => UDP-GlcNAc (M00892)
* UDP-GlcNAc biosynthesis, GlcNAc => UDP-GlcNAc (M01003)
* GDP-Man biosynthesis, Man => GDP-Man (M01015)
* GDP-L-Fuc biosynthesis, L-Fuc => GDP-L-Fuc (M01001)
* GDP-Man biosynthesis, Fru-6P => GDP-Man (M01000)

## Related pathways
* Glycolysis / Gluconeogenesis; Pentose and glucuronate interconversions; Fructose and mannose metabolism; Galactose metabolism; Ascorbate and aldarate metabolism; Starch and sucrose metabolism; N-Glycan biosynthesis; Neomycin, kanamycin and gentamicin biosynthesis
